Peptidoglycan biosynthesis in [Clostridium] saccharolyticum WM1

Class: Cell wall biogenesis. Proteins placed by automatic annotation (unreviewed entries).

Member: D-alanine--D-alanine ligase (EC 6.3.2.4). Genes: ddl (Closa_0528, D9R451), ddl (Closa_1258, D9R8A9)
  2 D-alanine + ATP = D-alanyl-D-alanine + ADP + phosphate + H(+) [RHEA:11224]
Member: UDP-N-acetylmuramate dehydrogenase (EC 1.3.1.98). Genes: murB (Closa_1085, D9R7H2)
  UDP-N-acetyl-alpha-D-muramate + NADP(+) = UDP-N-acetyl-3-O-(1-carboxyvinyl)-alpha-D-glucosamine + NADPH + H(+) [RHEA:12248]
Member: glutamate racemase (EC 5.1.1.3). Genes: murI (Closa_0529, D9R452)
  L-glutamate = D-glutamate [RHEA:12813]
Member: UDP-N-acetylmuramoyl-L-alanine--D-glutamate ligase (EC 6.3.2.9). Genes: murD (Closa_2461, D9R4G0)
  UDP-N-acetyl-alpha-D-muramoyl-L-alanine + D-glutamate + ATP = UDP-N-acetyl-alpha-D-muramoyl-L-alanyl-D-glutamate + ADP + phosphate + H(+) [RHEA:16429]
Member: UDP-N-acetylglucosamine 1-carboxyvinyltransferase (EC 2.5.1.7). Genes: murA (Closa_3991, D9R1H9), murA (Closa_2459, D9R4F8)
  phosphoenolpyruvate + UDP-N-acetyl-alpha-D-glucosamine = UDP-N-acetyl-3-O-(1-carboxyvinyl)-alpha-D-glucosamine + phosphate [RHEA:18681]
Member: UDP-N-acetylmuramate--L-alanine ligase (EC 6.3.2.8). Genes: murC (Closa_0111, D9R0V5)
  UDP-N-acetyl-alpha-D-muramate + L-alanine + ATP = UDP-N-acetyl-alpha-D-muramoyl-L-alanine + ADP + phosphate + H(+) [RHEA:23372]
Member: peptidoglycan glycosyltransferase (EC 2.4.99.28). Genes: Closa_3064 (D9R7U3), Closa_1307 (D9R8T5), Closa_1568 (D9RA87)
  [GlcNAc-(1->4)-Mur2Ac(oyl-L-Ala-gamma-D-Glu-L-Lys-D-Ala-D-Ala)](n)-di-trans,octa-cis-undecaprenyl diphosphate + beta-D-GlcNAc-(1->4)-Mur2Ac(oyl-L-Ala-gamma-D-Glu-L-Lys-D-Ala-D-Ala)-di-trans,octa-cis-undecaprenyl diphosphate = [GlcNAc-(1->4)-Mur2Ac(oyl-L-Ala-gamma-D-Glu-L-Lys-D-Ala-D-Ala)](n+1)-di-trans,octa-cis-undecaprenyl diphosphate + di-trans,octa-cis-undecaprenyl diphosphate + H(+) [RHEA:23708]
Member: UDP-N-acetylmuramoyl-tripeptide--D-alanyl-D-alanine ligase (EC 6.3.2.10). Genes: murF (Closa_2128, D9R257)
  D-alanyl-D-alanine + UDP-N-acetyl-alpha-D-muramoyl-L-alanyl-gamma-D-glutamyl-meso-2,6-diaminopimelate + ATP = UDP-N-acetyl-alpha-D-muramoyl-L-alanyl-gamma-D-glutamyl-meso-2,6-diaminopimeloyl-D-alanyl-D-alanine + ADP + phosphate + H(+) [RHEA:28374]
Member: phospho-N-acetylmuramoyl-pentapeptide-transferase (EC 2.7.8.13). Genes: mraY (Closa_2462, D9R4G1)
  UDP-N-acetyl-alpha-D-muramoyl-L-alanyl-gamma-D-glutamyl-meso-2,6-diaminopimeloyl-D-alanyl-D-alanine + di-trans,octa-cis-undecaprenyl phosphate = di-trans,octa-cis-undecaprenyl diphospho-N-acetyl-alpha-D-muramoyl-L-alanyl-D-glutamyl-meso-2,6-diaminopimeloyl-D-alanyl-D-alanine + UMP [RHEA:28386]
Member: undecaprenyldiphospho-muramoylpentapeptide beta-N-acetylglucosaminyltransferase (EC 2.4.1.227). Genes: murG (Closa_0150, D9R1Q2)
  di-trans,octa-cis-undecaprenyl diphospho-N-acetyl-alpha-D-muramoyl-L-alanyl-D-glutamyl-meso-2,6-diaminopimeloyl-D-alanyl-D-alanine + UDP-N-acetyl-alpha-D-glucosamine = di-trans,octa-cis-undecaprenyl diphospho-[N-acetyl-alpha-D-glucosaminyl-(1->4)]-N-acetyl-alpha-D-muramoyl-L-alanyl-D-glutamyl-meso-2,6-diaminopimeloyl-D-alanyl-D-alanine + UDP + H(+) [RHEA:31227]
Other members. Genes: Closa_3823 (D9R0B0), murE (Closa_2129, D9R258), Closa_2428 (D9R4C8), Closa_0783 (D9R5X4), Closa_0975 (D9R6T7), Closa_0986 (D9R6U8), Closa_1321 (D9R8U9)
